Fructose and mannose metabolism in Lysinibacillus macroides DSM 54
Subsystem of EMBL GEMs Lysinibacillus macroides DSM 54, a genome-scale metabolic model of Lysinibacillus macroides DSM 54. It holds 3 reactions and 5 genes.
The model file names no subsystems; reactions are grouped by the subsystem or pathway that their identifiers have in BiGG, VMH, KEGG or MetaCyc, so a group may be only a fragment of its pathway.

reaction | equation | compartment | EC | gene rule | PMID
D Fructose 1 phosphate D glyceraldehyde 3 phosphate lyase | D-Fructose 1-phosphate ⇌ Dihydroxyacetone phosphate + D-Glyceraldehyde | cytosol | 4.1.2.13 | WP_053993141.1 | -
Mannose 1 phosphate guanylyltransferase | GTP + H+ + D-Mannose 1-phosphate → GDP-D-mannose + Diphosphate | cytosol | 2.7.7.13 | WP_053993631.1 | -
D sorbitol dehydrogenase  D fructose producing | NAD+ + D-Sorbitol → D-Fructose + H+ + NADH | cytosol | 1.1.1.15 | WP_053993340.1 or WP_053994163.1 or WP_053994906.1 | -

Genes: WP_053993141.1, WP_053993631.1, WP_053993340.1, WP_053994163.1, WP_053994906.1